L-arginine biosynthesis in Paenibacillus zeisoli

Class: Amino-acid biosynthesis. Proteins placed by automatic annotation (unreviewed entries).

Sub-pathway: N(2)-acetyl-L-ornithine from L-glutamate
Step 1 of 4: amino-acid N-acetyltransferase (EC 2.3.1.1); glutamate N-acetyltransferase (EC 2.3.1.35). Genes: argJ (EJP77_06250, A0A433XI75)
  L-glutamate + acetyl-CoA = N-acetyl-L-glutamate + CoA + H(+) [RHEA:24292]
  N(2)-acetyl-L-ornithine + L-glutamate = N-acetyl-L-glutamate + L-ornithine [RHEA:15349]
Step 2 of 4: acetylglutamate kinase (EC 2.7.2.8). Genes: argB (EJP77_06245, A0A3S1B6T2)
  N-acetyl-L-glutamate + ATP = N-acetyl-L-glutamyl 5-phosphate + ADP [RHEA:14629]
Step 3 of 4: N-acetyl-gamma-glutamyl-phosphate reductase (EC 1.2.1.38). Genes: argC (EJP77_06255, A0A3S1D721), argC (EJP77_01875, A0A433XNY6)
  N-acetyl-L-glutamate 5-semialdehyde + phosphate + NADP(+) = N-acetyl-L-glutamyl 5-phosphate + NADPH + H(+) [RHEA:21588]
Step 4 of 4: acetylornithine transaminase (EC 2.6.1.11). Genes: argD (EJP77_06240, A0A3S1DA83), argD (EJP77_02215, A0A3S1E2Q3)
  N(2)-acetyl-L-ornithine + 2-oxoglutarate = N-acetyl-L-glutamate 5-semialdehyde + L-glutamate [RHEA:18049]

Sub-pathway: carbamoyl phosphate from bicarbonate
Step 1 of 1: carbamoyl-phosphate synthase (glutamine-hydrolyzing) (EC 6.3.5.5). Genes: carA (EJP77_05080, A0A433XQI9)
  hydrogencarbonate + L-glutamine + 2 ATP + H2O = carbamoyl phosphate + L-glutamate + 2 ADP + phosphate + 2 H(+) [RHEA:18633]
  L-glutamine + H2O = L-glutamate + NH4(+) [RHEA:15889]
Step 1 of 1: carbamoyl-phosphate synthase (glutamine-hydrolyzing) (EC 6.3.5.5); carbamoyl-phosphate synthase (ammonia) (EC 6.3.4.16). Genes: carB (EJP77_05075, A0A3S1DDC6)
  hydrogencarbonate + L-glutamine + 2 ATP + H2O = carbamoyl phosphate + L-glutamate + 2 ADP + phosphate + 2 H(+) [RHEA:18633]
  hydrogencarbonate + NH4(+) + 2 ATP = carbamoyl phosphate + 2 ADP + phosphate + 2 H(+) [RHEA:18029]

Sub-pathway: L-arginine from L-ornithine and carbamoyl phosphate
Step 2 of 3: argininosuccinate synthase (EC 6.3.4.5). Genes: argG (EJP77_06230, A0A3S1D0F5)
  L-citrulline + L-aspartate + ATP = 2-(N(omega)-L-arginino)succinate + AMP + diphosphate + H(+) [RHEA:10932]
Step 3 of 3: argininosuccinate lyase (EC 4.3.2.1). Genes: argH (EJP77_06225, A0A3S1DYQ2)
  2-(N(omega)-L-arginino)succinate = fumarate + L-arginine [RHEA:24020]

Not placed at a step:
Other members. Genes: argR (EJP77_04000, A0A3S1BWS2)
